EMBL GEMs Thioclava atlantica 13D2W 2, a genome-scale metabolic model of Thioclava atlantica 13D2W 2: subsystems with one or two reactions
The model file names no subsystems; reactions are grouped by the subsystem or pathway that their identifiers have in BiGG, VMH, KEGG or MetaCyc, so a group may be only a fragment of its pathway.

1. 3-oxoadipyl-CoA thiolase, EC 2.3.1.174
   CoA + 3-Oxoadipyl-CoA → Acetyl-CoA + Succinyl-CoA  (cytosol)
   Genes: WP_038144249.1 or WP_038146539.1
Subsystem: Benzoate degradation

1. 4-Aminobutyraldehyde:NAD+ oxidoreductase, EC 1.2.1.3
   4-Aminobutanal + H2O + NADP+ → 4-Aminobutanoate + 2 H+ + NADPH  (cytosol)
   Genes: WP_051855650.1
Subsystem: Urea cycle and metabolism of amino groups

1. 5 carboxymethyl 2 hydroxymuconate delta isomerase, EC 5.3.3.10
   5-Carboxymethyl-2-hydroxymuconate → 5-Carboxy-2-oxohept-3-enedioate  (cytosol)
2. 2-hydroxyhepta-2,4-diene-1,7-dioate isomerase
   2-Hydroxyhepta-2-4-dienedioate ⇌ 2-Oxohept-3-ene-1,7-dioate  (cytosol)
   Genes: WP_038146891.1
Subsystem: Tyrosine metabolism

1. Acetolactate decarboxylase, EC 4.1.1.5
   (S)-2-Acetolactate + H+ → CO2 + R Acetoin  (cytosol)
Subsystem: Carbohydrate Metabolism

1. Acetyl-CoA synthase (propionate), EC 6.2.1.17
   ATP + CoA + Propionate (n-C3:0) → AMP + Propanoyl-CoA + Diphosphate  (cytosol)
   Genes: WP_038143612.1 or WP_038144299.1
2. Propionyl-CoA carboxylase, EC 6.4.1.3
   ATP + Bicarbonate + Propanoyl-CoA → ADP + H+ + (S)-Methylmalonyl-CoA + Phosphate  (cytosol)
   Genes: WP_038142946.1
Subsystem: Propanoate metabolism

1. Adenylate kinase (Inorganic triphosphate), EC 2.7.4.3
   AMP + Inorganic triphosphate ⇌ ADP + Diphosphate  (cytosol)
   Genes: WP_038142596.1 or WP_038144689.1
2. CTP synthase  NH3, EC 6.3.4.2
   ATP + Ammonium + UTP → ADP + CTP + 2 H+ + Phosphate  (cytosol)
   Genes: WP_038143129.1
Subsystem: Nucleotide Metabolism

1. Adenylate kinase (d form)
   DAMP + DATP ⇌ 2 DADP  (cytosol)
   Genes: WP_038144689.1
2. Sulfate adenylyltransferase, EC 2.7.7.4
   ATP + H+ + Sulfate → Adenosine 5'-phosphosulfate + Diphosphate  (cytosol)
   Genes: WP_038148358.1 and WP_038148360.1
Subsystem: Nucleotides

1. Acetamide transport, extracellular
   Acetamide [extracellular space] ⇌ Acetamide [cytosol]
Subsystem: Transport of unknown mechanism

1. 4 amino 5 hydroxymethyl 2 methylpyrimidine synthetase
   5-amino-1-(5-phospho-D-ribosyl)imidazole + H2O → 4-Amino-5-hydroxymethyl-2-methylpyrimidine + Glycolaldehyde + 0.5 O2 + Phosphate  (cytosol)
   Genes: WP_038147747.1
Subsystem: Coenzymes and prosthetic groups

1. Phosphoribosylaminoimidazole carboxylase  ATP dependent
   5-amino-1-(5-phospho-D-ribosyl)imidazole + ATP + CO2 + H2O → 5-amino-1-(5-phospho-D-ribosyl)imidazole-4-carboxylate + ADP + 2 H+ + Phosphate  (cytosol)
   Genes: WP_038146937.1 and WP_038146939.1
Subsystem: Purine metabolism (De novo)

1. Phosphoribosylaminoimidazole carboxylase, EC 4.1.1.21
   5-amino-1-(5-phospho-D-ribosyl)imidazole + CO2 ⇌ 5-amino-1-(5-phospho-D-ribosyl)imidazole-4-carboxylate + H+  (cytosol)
   Genes: WP_038146937.1 and WP_038146939.1
Subsystem: IMP Biosynthesis

1. D-alanine transaminase, EC 2.6.1.21
   2-Oxoglutarate + D-Alanine ⇌ D-Glutamate + Pyruvate  (cytosol)
   Genes: WP_038144237.1
Subsystem: Stickland Reaction

1. Aldehyde dehydrogenase  formaldehyde  NAD, EC 1.2.1.46
   Formaldehyde + H2O + NAD+ → Formate + 2 H+ + NADH  (cytosol)
   Genes: WP_038143143.1 or WP_038144990.1
Subsystem: Redox Metabolism

1. Aldehyde dehydrogenase (indole-3-acetaldehyde, NAD), EC 1.2.1.3
   H2O + NAD+ + Indole 3 acetaldehyde → 2 H+ + NADH + Indole 3 acetate  (cytosol)
   Genes: WP_038143143.1
2. Tryptophan transaminase, EC 2.6.1.27
   2-Oxoglutarate + L-Tryptophan ⇌ L-Glutamate + Indolepyruvate  (cytosol)
   Genes: WP_038145196.1 or WP_038146044.1 or WP_038148399.1
Subsystem: Tryptophan metabolism

1. Betaine-aldehyde dehydrogenase, EC 1.2.1.8
   Betaine aldehyde + H2O + NADP+ → Glycine betaine + 2 H+ + NADPH  (cytosol)
   Genes: WP_038142929.1
Subsystem: Alternate Carbon and Nitrogen source, Amines and Polyamines Metabolism

1. Beta-glucosidase, EC 3.2.1.74
   H2O + Cellobiose → 2 D-Glucose  (cytosol)
   Genes: WP_038147955.1
2. Alpha glucosidase, EC 3.2.1.20
   H2O + Maltose → 2 D-Glucose  (cytosol)
   Genes: WP_038145185.1 or WP_038145301.1
Subsystem: Starch and sucrose metabolism

1. Cellobiose phosphorylase, EC 2.4.1.20
   Phosphate + Cellobiose ⇌ D-Glucose 1-phosphate + D-Glucose  (cytosol)
   Genes: WP_081874818.1
Subsystem: Cellulose Metabolism

1. Dihydroneopterin aldolase
   Dihydroneopterin → Glycolaldehyde + 2 Amino 4 hydroxy 6 hydroxymethyl 7 8 dihydropteridine  (cytosol)
2. Dihydropteroate synthase
   4-Aminobenzoate + 2 Amino 4 hydroxy 6 hydroxymethyl 7 8 dihydropteridine → Dihydropteroate + H2O  (cytosol)
   Genes: WP_038147641.1
Subsystem: Folate biosynthesis

1. D Fructose 1 phosphate D glyceraldehyde 3 phosphate lyase, EC 4.1.2.13
   D-Fructose 1-phosphate ⇌ Dihydroxyacetone phosphate + D-Glyceraldehyde  (cytosol)
   Genes: WP_038148574.1
2. Mannose 1 phosphate guanylyltransferase, EC 2.7.7.13
   GTP + H+ + D-Mannose 1-phosphate → GDP-D-mannose + Diphosphate  (cytosol)
   Genes: WP_038145793.1
Subsystem: Fructose and mannose metabolism

1. Formate dehydrogenase, EC 1.2.1.2
   Formate + NAD+ → CO2 + NADH  (cytosol)
   Genes: (WP_038144319.1 and WP_038146006.1) or (WP_038143654.1 and WP_038143656.1 and WP_038143658.1 and WP_038143661.1)
Subsystem: Methane metabolism

1. GADktpp, EC 1.1.99.3
   FAD [cytosol] + D-Gluconate [periplasm] ⇌ FADH2 [cytosol] + 2-Dehydro-D-gluconate [periplasm]
Subsystem: Glycolysis

1. Galactose 1 phosphate uridylyltransferase, EC 2.7.7.64
   Alpha-D-Galactose 1-phosphate + H+ + UTP ⇌ Diphosphate + UDPgalactose  (cytosol)
Subsystem: Galactose metabolism

1. Glycine cleavage complex, EC 2.1.2.10
   5,6,7,8-Tetrahydrofolate + S Aminomethyldihydrolipoylprotein → 5,10-Methylenetetrahydrofolate + Ammonium + Dihydrolipolprotein  (cytosol)
   Genes: WP_038142707.1
Subsystem: One carbon pool by folate

1. Glucan hydrolysis by beta-1,4- and beta-1,3 glucosidase
   3 H2O + Beta-1,3/1,4-glucan (Barley, n=4, Glc beta1->3,4 Glc) → 4 D-Glucose  (cytosol)
   Genes: WP_038147955.1
2. Glucan hydrolysis by beta-1,4- and beta-1,3 glucosidase
   5 H2O + Beta-1,3/1,4-glucan (Barley, n=6, Glc beta1->3,4 Glc) → 6 D-Glucose  (cytosol)
   Genes: WP_038147955.1
Subsystem: Glucan Metabolism

1. Glycolate dehydrogenase (NAD), EC 1.1.1.79
   Glyoxylate + H+ + NADH → Glycolate + NAD+  (cytosol)
   Genes: WP_038144179.1 or WP_038144291.1 or WP_038148297.1
2. Glycolate dehydrogenase (NADP), EC 1.1.1.79
   Glyoxylate + H+ + NADPH → Glycolate + NADP+  (cytosol)
   Genes: WP_038144179.1 or WP_038148297.1
Subsystem: Glyoxylate Metabolism

1. Glyoxalase I; Ni-dependent, EC 4.4.1.5
   (R)-S-Lactoylglutathione ⇌ Reduced glutathione + Methylglyoxal  (cytosol)
   Genes: WP_038145036.1
2. Phosphoribulokinase, EC 2.7.1.19
   ATP + D-Ribulose 5-phosphate → ADP + H+ + D-Ribulose 1,5-bisphosphate  (cytosol)
Subsystem: Calvin cycle/Pentose phosphate pathway

1. Gnnuc, EC 3.2.2.8
   Guanosine + H2O → Guanine + D-Ribose  (cytosol)
   Genes: WP_038146842.1
Subsystem: Purine metabolism

1. Glutathione peridoxase, EC 1.11.1.9
   2 Reduced glutathione + Hydrogen peroxide → Oxidized glutathione + 2 H2O  (cytosol)
   Genes: WP_038147050.1
2. Glutathione hydralase (periplasmic), EC 3.4.19, 3.4.19.13
   Reduced glutathione + H2O → Cys-Gly + L-Glutamate  (cytosol)
Subsystem: Glutathione metabolism

1. Hydroxymethylglutaryl-CoA lyase, EC 4.1.3.4
   Hydroxymethylglutaryl CoA → Acetoacetate + Acetyl-CoA  (cytosol)
   Genes: WP_038147229.1
Subsystem: Terpenoid backbone biosynthesis

1. Hydrogenase (menaquinone8: 2 protons)
   2 H+ [cytosol] + H2 [cytosol] + Menaquinone 8 [cytosol] → Menaquinol 8 [cytosol] + 2 H+ [extracellular space]
   Genes: WP_038145390.1 and WP_038145393.1 and WP_078542014.1
Subsystem: Energy Metabolism

1. Potassium transport out via proton antiport
   Potassium [cytosol] + H+ [extracellular space] → H+ [cytosol] + Potassium [extracellular space]
   Genes: WP_038144937.1 or WP_038144939.1 or WP_051855588.1 or WP_081874894.1 or WP_081874899.1
Subsystem: Channel-type facilitator

1. Laminaribiase
   H2O + Laminaribiose → 2 D-Glucose  (cytosol)
   Genes: WP_038147955.1
Subsystem: Laminarine Metabolism

1. Mehler reaction, EC 1.6.3.2
   H+ + NADPH + 0.5 O2 → H2O + NADP+  (cytosol)
   Genes: WP_081874928.1
Subsystem: Photosynthesis

1. Methylmalonate-semialdehyde dehydrogenase (propanol), EC 1.2.1.87
   CoA + NAD+ + Propanal ⇌ H+ + NADH + Propanoyl-CoA  (cytosol)
   Genes: WP_038147167.1
Subsystem: 1 2 Propanediol Catabolism

1. Methylmalonate-semialdehyde dehydrogenase (malonic semialdehyde), EC 1.2.1.27
   CoA + Malonate semialdehyde + NAD+ → Acetyl-CoA + CO2 + NADH  (cytosol)
   Genes: WP_038147167.1
Subsystem: Inositol Metabolism

1. NADH dehydrogenase  Menaquinone 7  no proton
   H+ + NADH + Menaquinone 7 → NAD+ + Menaquinol 7  (cytosol)
   Genes: WP_038143817.1
2. Nitrate reductase
   2 H+ [cytosol] + Nitrate [cytosol] + Menaquinol 7 [cytosol] → H2O [cytosol] + Nitrite [cytosol] + 2 H+ [extracellular space] + Menaquinone 7 [cytosol]
Subsystem: Membrane bioenergetics

1. Ammomnium proton dissociation
   H+ + Ammonia ⇌ Ammonium  (cytosol)
   Genes: none (spontaneous)
Subsystem: Other

1. Nucleoside-triphosphatase (ATP), EC 3.6.4.9
   ATP + H2O → ADP + H+ + Phosphate  (cytosol)
   Genes: WP_038144824.1 or WP_038146418.1
2. ATP maintenance requirement, EC 3.6.1.15, 3.6.1.3, 3.6.1.5
   ATP + H2O → ADP + H+ + Phosphate  (cytosol)
   Genes: none (spontaneous)
Subsystem: Biomass and maintenance functions

1. Phenylacetic acid transport via outer membrane porin
   Phenylacetic acid [extracellular space] ⇌ Phenylacetic acid [periplasm]
   Genes: WP_038146902.1
Subsystem: Aromatic Acid Breakdown

1. Pyruvate dehydrogenase (lipoamide), EC 1.2.4.1
   H+ + Pyruvate + Lipoamide → CO2 + S-Acetyldihydrolipoamide  (cytosol)
   Genes: WP_038143610.1 or WP_038146134.1
2. Pyruvate dehydrogenase (dihydrolipoamide) reversible, EC 2.3.1.12
   CoA + S-Acetyldihydrolipoamide ⇌ Acetyl-CoA + Dihydrolipoamide  (cytosol)
Subsystem: Gluconeogenesis

1. Polyphosphate kinase
   ATP + Diphosphate → ADP + Inorganic triphosphate  (cytosol)
   Genes: WP_038143008.1 or WP_081874811.1
2. Polyphosphate kinase
   ATP + Phosphate → ADP + Diphosphate  (cytosol)
   Genes: WP_081874811.1
Subsystem: Respiration

1. Raffinose transport via ABC system (import)
   ATP [cytosol] + H2O [cytosol] + Raffinose [extracellular space] → ADP [cytosol] + H+ [cytosol] + Phosphate [cytosol] + Raffinose [cytosol]
   Genes: WP_038147949.1 and WP_038147957.1 and WP_038148025.1
2. L-threonine transport via ABC system
   ATP [cytosol] + H2O [cytosol] + L-Threonine [extracellular space] → ADP [cytosol] + H+ [cytosol] + Phosphate [cytosol] + L-Threonine [cytosol]
   Genes: WP_038143736.1 and WP_038143769.1 and WP_038146624.1 and WP_038146632.1 and WP_038146967.1
Subsystem: ATP-driven transport

1. Raffinose hydrolyzing enzyme, EC 3.2.1.26
   H2O + Raffinose → D-Fructose + Melibiose  (cytosol)
Subsystem: Raffinose Metabolism

1. Ribulose-bisphosphate carboxylase, EC 4.1.1.39
   O2 + D-Ribulose 1,5-bisphosphate → 2-Phosphoglycolate + 3-Phospho-D-glycerate + 2 H+  (cytosol)
   Genes: WP_038148572.1 and WP_038148573.1
Subsystem: Carbon fixation

1. Serine-pyruvate aminotransferase, EC 2.6.1.51
   Pyruvate + L-Serine ⇌ L-Alanine + Hydroxypyruvate  (cytosol)
   Genes: WP_038147781.1
Subsystem: Alanine, aspartate and glutamate metabolism

1. Succinyl-coA reductase (NADPH), EC 1.2.1.76
   H+ + NADPH + Succinyl-CoA ⇌ CoA + NADP+ + Succinic semialdehyde  (cytosol)
   Genes: WP_038146779.1
Subsystem: Oxidoreduction of electron transfer metabolites

1. Succinate transport via ABC system
   ATP [cytosol] + H2O [cytosol] + Succinate [extracellular space] → ADP [cytosol] + H+ [cytosol] + Phosphate [cytosol] + Succinate [cytosol]
   Genes: WP_038148761.1
Subsystem: SUCC transport

1. Hydrogen peroxide reductase (thioredoxin), EC 1.11.1.16
   Hydrogen peroxide + Reduced thioredoxin → 2 H2O + Oxidized thioredoxin  (cytosol)
   Genes: (WP_038144174.1 and WP_038146153.1) or (WP_038145799.1 and WP_038146153.1)
Subsystem: Cofactor and Prosthetic Group Metabolism

1. Urea transport via ABC system (periplasm)
   ATP [cytosol] + H2O [cytosol] + Urea [periplasm] → ADP [cytosol] + H+ [cytosol] + Phosphate [cytosol] + Urea [cytosol]
   Genes: WP_038143577.1 and WP_038143580.1 and WP_038143584.1 and WP_038145257.1 and WP_081874816.1
Subsystem: Transport, ABC system